Urate degradation in Rhodosalinus halophilus

Class: Purine metabolism. Proteins placed by automatic annotation (unreviewed entries).

Other members. Genes: DRV85_03170 (A0A365UD28)
